EMBL GEMs Novosphingobium fuchskuhlense FNE08 7: Transport
Organism: Novosphingobium fuchskuhlense FNE08 7
45 reactions and 24 genes.
The model file names no subsystems; reactions are grouped by the subsystem or pathway that their identifiers have in BiGG, VMH, KEGG or MetaCyc, so a group may be only a fragment of its pathway.

- H+ [extracellular space] + 2-Phosphoglycolate [extracellular space] ⇌ 2-Phosphoglycolate [cytosol] + H+ [cytosol]. 2 Phosphoglycolate transport inout via proton symport, no gene assigned.
- Adenosine [extracellular space] + H+ [extracellular space] → Adenosine [cytosol] + H+ [cytosol]. Adenosine transport in via proton symport, encoded by WP_067906307.1 or WP_067911833.1.
- L-Arabinose [extracellular space] + H+ [extracellular space] ⇌ L-Arabinose [cytosol] + H+ [cytosol]. L-arabinose transport via proton symport, encoded by WP_067912481.1.
- L-Aspartate [extracellular space] + H+ [extracellular space] ⇌ L-Aspartate [cytosol] + H+ [cytosol]. L aspartate reversible transport via proton symport, encoded by WP_067906602.1.
- Beta-Alanine [extracellular space] + H+ [extracellular space] → Beta-Alanine [cytosol] + H+ [cytosol]. Beta Alanine transport in via proton symport, encoded by WP_082697561.1.
- Cadmium [cytosol] + H+ [extracellular space] + Potassium [extracellular space] → H+ [cytosol] + Potassium [cytosol] + Cadmium [extracellular space]. Cadminum transport out via antiport, encoded by WP_067907233.1.
- ATP [cytosol] + H2O [cytosol] + Cellulose (n=6 repeating units) [extracellular space] → ADP [cytosol] + H+ [cytosol] + Phosphate [cytosol] + Cellulose (n=6 repeating units) [cytosol]. Oligo-cellulose (6) transport via ABC system, no gene assigned.
- Citrate [extracellular space] + H+ [extracellular space] + Nickel [extracellular space] → Citrate [cytosol] + H+ [cytosol] + Nickel [cytosol]. Citrate transport in via Ni complex, no gene assigned.
- Co2+ [cytosol] ⇌ Co2+ [extracellular space]. Cobalt (Co+2) transport via diffusion (extracellular to cytoplasm), encoded by WP_067906222.1.
- Cytosine [extracellular space] + H+ [extracellular space] → Cytosine [cytosol] + H+ [cytosol]. Cytosine transport in via proton symport, encoded by WP_067911833.1.
- ATP [cytosol] + Cu2+ [cytosol] + H2O [cytosol] → ADP [cytosol] + H+ [cytosol] + Phosphate [cytosol] + Cu2+ [extracellular space]. Copper export via ATPase (EC 3.6.3.4), encoded by WP_082698247.1.
- Cytidine [extracellular space] + H+ [extracellular space] → Cytidine [cytosol] + H+ [cytosol]. Cytidine transport in via proton symport, encoded by WP_067906307.1.
- H+ [extracellular space] + Diacetyl [cytosol] → H+ [cytosol] + Diacetyl [extracellular space]. Diacetyl transport out via proton antiport, no gene assigned.
- H+ [extracellular space] + Dextrin [extracellular space] → H+ [cytosol] + Dextrin [cytosol]. Dextrin transport in via proton symport, no gene assigned.
- ATP [cytosol] + H2O [cytosol] + Fe2+ [extracellular space] → ADP [cytosol] + Fe2+ [cytosol] + H+ [cytosol] + Phosphate [cytosol]. Iron (II) transport via ABC system, encoded by WP_067912961.1.
- H+ [extracellular space] + Folate [extracellular space] ⇌ H+ [cytosol] + Folate [cytosol]. Folate transport via proton simport, no gene assigned.
- Phosphoenolpyruvate [cytosol] + D-Fructose [extracellular space] → D-Fructose 1-phosphate [cytosol] + Pyruvate [cytosol]. D-fructose transport via PEP:Pyr PTS, encoded by WP_067909319.1.
- D-Galactose [extracellular space] + H+ [extracellular space] → D-Galactose [cytosol] + H+ [cytosol]. D galactose transport in via proton symport, encoded by WP_067910739.1 or WP_067912481.1.
- D-Galacturonate [extracellular space] + H+ [extracellular space] ⇌ D-Galacturonate [cytosol] + H+ [cytosol]. D-galacturonate transport via proton symport, reversible, encoded by WP_082697966.1.
- D-Glucuronate [extracellular space] + H+ [extracellular space] ⇌ D-Glucuronate [cytosol] + H+ [cytosol]. D-glucuronate transport via proton symport, reversible, encoded by WP_082697966.1.
- L-Glutamate [extracellular space] + H+ [extracellular space] ⇌ L-Glutamate [cytosol] + H+ [cytosol]. L glutamate transport via proton symport  reversible, encoded by WP_067906602.1.
- L-Glutamate [extracellular space] + Sodium [extracellular space] → L-Glutamate [cytosol] + Sodium [cytosol]. Na+/glutamate symport, encoded by WP_067906602.1.
- Glycine betaine [extracellular space] + H+ [extracellular space] ⇌ Glycine betaine [cytosol] + H+ [cytosol]. Glycine betaine transport via proton symport, reversible, no gene assigned.
- H+ [periplasm] + Hexadecanoate (n-C16:0) [periplasm] → H+ [cytosol] + Hexadecanoate (n-C16:0) [cytosol]. Hexadecanoate transport via proton symport, encoded by WP_082698232.1.
- ATP [cytosol] + H2O [cytosol] + Hexanesulfonate [extracellular space] → ADP [cytosol] + H+ [cytosol] + Phosphate [cytosol] + Hexanesulfonate [cytosol]. Hexanesulfonate transport via ABC system, no gene assigned.
- H+ [extracellular space] + L-Histidine [extracellular space] ⇌ H+ [cytosol] + L-Histidine [cytosol]. L histidine reversible transport via proton symport, encoded by WP_067906911.1.
- H+ [extracellular space] + 4-Hydroxyphenylacetate [extracellular space] ⇌ H+ [cytosol] + 4-Hydroxyphenylacetate [cytosol]. Ydroxyphenylacetate transport in via proton symporter, encoded by WP_067906913.1.
- H+ [extracellular space] + Inosine [extracellular space] → H+ [cytosol] + Inosine [cytosol]. Inosine transport in via proton symport, encoded by WP_067911833.1.
- ATP [cytosol] + H2O [cytosol] + Maltoheptaose [extracellular space] → ADP [cytosol] + H+ [cytosol] + Maltoheptaose [cytosol] + Phosphate [cytosol]. MALTHPabc, no gene assigned.
- Magnesium [extracellular space] → Magnesium [cytosol]. Magnesium transport in/out via permease (no H+), encoded by WP_067906222.1 or WP_082697606.1.
- H+ [extracellular space] + Mn2+ [extracellular space] → H+ [cytosol] + Mn2+ [cytosol]. Manganese transport in via proton symport, encoded by WP_067909154.1.
- Sodium [cytosol] + 2 H+ [extracellular space] → 2 H+ [cytosol] + Sodium [extracellular space]. Sodium proton antiporter (H:NA is 2), encoded by WP_067908112.1.
- H+ [extracellular space] + Nitrite [extracellular space] ⇌ H+ [cytosol] + Nitrite [cytosol]. Nitrite transport in via proton symport, reversible, no gene assigned.
- H+ [extracellular space] + Nitrate [extracellular space] → H+ [cytosol] + Nitrate [cytosol]. Nitrate transport in via proton symport, encoded by WP_067912356.1.
- H+ [periplasm] + Octadecanoate (n-C18:0) [periplasm] → H+ [cytosol] + Octadecanoate (n-C18:0) [cytosol]. Octadecanoate transport via proton symport, encoded by WP_082697734.1.
- H+ [periplasm] + Octadecenoate (n-C18:1) [periplasm] → H+ [cytosol] + Octadecenoate (n-C18:1) [cytosol]. Octadecenoate transport via proton symport, encoded by WP_082697734.1.
- ATP [cytosol] + H2O [cytosol] + Phosphate [extracellular space] → ADP [cytosol] + H+ [cytosol] + 2 Phosphate [cytosol]. Phosphate transport via ABC system (EC 3.6.3.27), encoded by WP_067908855.1.
- H+ [extracellular space] + Raffinose [extracellular space] → H+ [cytosol] + Raffinose [cytosol]. Raffinose transport in via proton symport, no gene assigned.
- H+ [extracellular space] + Shikimate [extracellular space] ⇌ H+ [cytosol] + Shikimate [cytosol]. SKMt2, encoded by WP_067913801.1.
- Sulfur [extracellular space] ⇌ Sulfur [cytosol]. Sulfur diffusion, spontaneous (no gene).
- Succinate [cytosol] + L-tartrate [extracellular space] ⇌ L-tartrate [cytosol] + Succinate [extracellular space]. Tartrate/succinate antiporter, encoded by WP_067906302.1.
- H+ [extracellular space] + Thymidine [extracellular space] → H+ [cytosol] + Thymidine [cytosol]. Thymidine transport in via proton symport, encoded by WP_067906307.1.
- H+ [extracellular space] + Xanthine [extracellular space] → H+ [cytosol] + Xanthine [cytosol]. Xanthine transport in via proton symport, encoded by WP_082697979.1.
- Citrate [extracellular space] + H+ [extracellular space] + Zinc [extracellular space] → Citrate [cytosol] + H+ [cytosol] + Zinc [cytosol]. Citrate transport in via Zn complex, no gene assigned.
- Zinc [cytosol] + H+ [extracellular space] + Potassium [extracellular space] → H+ [cytosol] + Potassium [cytosol] + Zinc [extracellular space]. Zinc transport out via antiport, encoded by WP_067907233.1.

Genes: WP_067906307.1, WP_067911833.1, WP_067912481.1, WP_067906602.1, WP_082697561.1, WP_067907233.1, WP_067906222.1, WP_082698247.1, WP_067912961.1, WP_067909319.1, WP_067910739.1, WP_082697966.1, WP_082698232.1, WP_067906911.1, WP_067906913.1, WP_082697606.1, WP_067909154.1, WP_067908112.1, WP_067912356.1, WP_082697734.1, WP_067908855.1, WP_067913801.1, WP_067906302.1, WP_082697979.1